Peroxisome - Engelhardtia mirabilis
KEGG pathway pbap04146
Organism: Engelhardtia mirabilis (Prokaryotes > Bacteria > Planctomycetota > Engelhardtia)
Projected from a reference pathway through KEGG orthologs, so not all of it need apply to this organism.
Only part of this genome's gene assignments is listed here.
Class: Cellular Processes > Transport and catabolism

Peroxisomes are essential organelles that play a key role in redox signalling and lipid homeostasis. They contribute to many crucial metabolic processes such as fatty acid oxidation, biosynthesis of ether lipids and free radical detoxification. The biogenesis of peroxisomes starts with the early peroxins PEX3, PEX16 and PEX19 and proceeds via several steps. The import of membrane proteins into peroxisomes needs PEX19 for recognition, targeting and insertion via docking at PEX3. Matrix proteins in the cytosol are recognized by peroxisomal targeting signals (PTS) and transported to the docking complex at the peroxisomal membrane. Peroxisomes' deficiencies lead to severe and often fatal inherited peroxisomal disorders (PD). PDs are usually classified in two groups. The first group is disorders of peroxisome biogenesis which include Zellweger syndrome, and the second group is single peroxisomal enzyme deficiencies.

## Genes
- icd_1 (Pla133_08920): isocitrate dehydrogenase [K00031; EC 1.1.1.42]
- icd_2 (Pla133_26810): isocitrate dehydrogenase [K00031; EC 1.1.1.42]
- pucG (Pla133_29200): alanine-glyoxylate transaminase / serine-glyoxylate transaminase / serine-pyruvate transaminase [K00830; EC 2.6.1.44, 2.6.1.45, 2.6.1.51]
- fadD (Pla133_34630): long-chain-fatty-acid---CoA ligase [K01897; EC 6.2.1.3]
- sodB (Pla133_23340): superoxide dismutase, Fe-Mn family [K04564; EC 1.15.1.1]
